Pathway: Two-component system - Achromobacter insolitus
KEGG pathway ais02020
Organism: Achromobacter insolitus (Prokaryotes > Bacteria > Betaproteobacteria > Achromobacter)
The steps and any description are KEGG's general ones. This genome's genes are matched to them by orthology.
Class: Environmental Information Processing > Signal transduction

Two-component signal transduction systems enable bacteria to sense, respond, and adapt to changes in their environment or in their intracellular state. Each two-component system consists of a sensor protein-histidine kinase (HK) and a response regulator (RR). In the prototypical two-component pathway, the sensor HK phosphorylates its own conserved His residue in response to a signal(s) in the environment. Subsequently, the phosphoryl group of HK is transferred onto a specific Asp residue on the RR. The activated RR can then effect changes in cellular physiology, often by regulating gene expression. Two-component pathways thus often enable cells to sense and respond to stimuli by inducing changes in transcription.

Interactions and regulation (reference wiring, genes placed by orthology)
* Orthophosphate is linked to BUW96_28115 [phoR] (relation type not given).
* BUW96_28115 [phoR] activates BUW96_28120 [phoB] by phosphorylation.
* Nitrate/Nitrite is linked to BUW96_04935 [narX] (relation type not given).
* BUW96_04935 [narX] activates BUW96_04940 [narL] by phosphorylation.
* BUW96_04940 [narL] represses expression of BUW96_20500 [frdA], BUW96_20515 [frdB], BUW96_20510 [frdC] and BUW96_20505 [frdD].
* BUW96_04940 [narL] induces expression of BUW96_04895 [narG], BUW96_04900 [narH], BUW96_04905 [narJ] and BUW96_04910 [narI].
* Potassium cation is linked to BUW96_20790 [envZ]/BUW96_19000 [envZ] (relation type not given).
* BUW96_20790 [envZ]/BUW96_19000 [envZ] activates ompR by phosphorylation.
* BUW96_09130 [cpxR] induces expression of BUW96_18635 [degP]/BUW96_17475 [degP].
* D-Glucose is linked to BUW96_20545 [rcsC]/BUW96_20555 [rcsC] (relation type not given).
* Copper is linked to BUW96_28105 [cusS]/BUW96_12625 [cusS]/BUW96_29465 [cusS] (relation type not given).
* BUW96_28105 [cusS]/BUW96_12625 [cusS]/BUW96_29465 [cusS] activates BUW96_12620 [cusR]/BUW96_29470 [cusR]/BUW96_28110 [cusR] by phosphorylation.
* BUW96_12935 [evgS] activates BUW96_12925 [evgA] by phosphorylation.
* Potassium cation activates BUW96_20285 [kdpD].
* BUW96_20285 [kdpD] activates BUW96_20290 [kdpE] by phosphorylation.
* BUW96_20290 [kdpE] induces expression of BUW96_20270 [kdpA], BUW96_20275 [kdpB] and BUW96_20280 [kdpC].
* BUW96_21860 [tctE] group (BUW96_21860 [tctE], BUW96_19530 [tctE], BUW96_22725 [tctE], BUW96_25680 [tctE]) activates BUW96_21865 [tctD] group (BUW96_21865 [tctD], BUW96_19525 [tctD], BUW96_22720 [tctD], BUW96_25685 [tctD]) by phosphorylation.
* BUW96_21865 [tctD] group induces expression of BUW96_25665 [tctA] group (BUW96_25665 [tctA], BUW96_21820 [tctA], BUW96_21850 [tctA], BUW96_05925 [tctA]), BUW96_25670 [tctB] group (BUW96_25670 [tctB], BUW96_21815 [tctB], BUW96_21855 [tctB], BUW96_05920 [tctB]) and BUW96_25675 [tctC] group (BUW96_25675 [tctC], BUW96_11830 [tctC], BUW96_06655 [tctC], BUW96_20640 [tctC], BUW96_05020 [tctC], BUW96_20455 [tctC]).
* BUW96_04065 [glnD] activates BUW96_03360 [glnB].
* BUW96_03360 [glnB] activates BUW96_06710 [glnL].
* BUW96_06710 [glnL] activates BUW96_06705 [glnG] by phosphorylation.
* BUW96_06705 [glnG] induces expression of BUW96_25565 [glnA].
* Nitrogen is linked to BUW96_06710 [glnL] and BUW96_23770 [ntrY] (relation type not given).
* BUW96_23770 [ntrY] activates BUW96_23765 [ntrX] by phosphorylation.
* Succinate/(S)-Malate/L-Aspartate is linked to BUW96_00880 [dctB] (relation type not given).
* BUW96_00880 [dctB] activates BUW96_00875 [dctD] by phosphorylation.
* BUW96_00875 [dctD] induces expression of BUW96_00885 [dctA].
* BUW96_06215 [rpoN]/BUW96_26455 [rpoN] induces expression of BUW96_01170 [pilA].
* The complex of BUW96_03750 [cheA] + BUW96_03895 [aer] group (BUW96_03895 [aer], BUW96_03185 [tsr], BUW96_03760 [tsr], BUW96_03890 [tsr], BUW96_08855 [tsr], BUW96_03880 [tsr], BUW96_03875 [tsr], BUW96_09945 [mcp], BUW96_01600 [mcp], BUW96_03785 [mcp], BUW96_20100 [mcp], BUW96_20310 [mcp]) + BUW96_03755 [cheW] activates BUW96_03745 [cheY]/BUW96_03775 [cheY] and BUW96_03770 [cheB] by phosphorylation.
* BUW96_03770 [cheB] inhibits BUW96_03895 [aer] group by demethylation.
* BUW96_03765 [cheR] activates BUW96_03895 [aer] group by methylation.
* Colistin (INN)/Polymyxin B (INN) is linked to BUW96_05950 [parS]/BUW96_06500 [parS]/BUW96_12520 [parS] (relation type not given).
* BUW96_05950 [parS]/BUW96_06500 [parS]/BUW96_12520 [parS] activates BUW96_06505 [parR] by phosphorylation.
* BUW96_06505 [parR] induces expression of BUW96_19175 [mexX] and BUW96_19180 [mexY].
* The complex of BUW96_08115 [wspA] + BUW96_08110 [wspB]/BUW96_08100 [wspD] + BUW96_08095 [wspE] activates BUW96_08085 [wspR] and BUW96_08090 [wspF] by phosphorylation.
* BUW96_08090 [wspF] inhibits BUW96_08115 [wspA] by demethylation.
* BUW96_08085 [wspR] is linked to 3',5'-Cyclic diGMP (relation type not given).
* BUW96_08105 [wspC] activates BUW96_08115 [wspA] by methylation.
* BUW96_03665 [ttrR] induces expression of BUW96_02495 [ttrA], BUW96_02485 [ttrB] and BUW96_02490 [ttrC].
* BUW96_15130 [regB] activates BUW96_15135 [regA] by phosphorylation.
* BUW96_15135 [regA] induces expression of BUW96_21780 [CYC], BUW96_26610 [UQCRFS1], BUW96_26605 [CYTB], BUW96_26600 [CYC1], BUW96_10990 [ccoN], BUW96_10985 [ccoO], BUW96_10980 [ccoQ], BUW96_10975 [ccoP], BUW96_23935 [cydA] group (BUW96_23935 [cydA], BUW96_20815 [cydA], BUW96_17050 [cydA], BUW96_29815 [cydA]), BUW96_23930 [cydB] group (BUW96_23930 [cydB], BUW96_20810 [cydB], BUW96_17055 [cydB], BUW96_29810 [cydB]) and BUW96_23925 [cydX].
* BUW96_03810 [flgM] inhibits fliA.

Genes
* BUW96_28115: phosphate regulon sensor histidine kinase PhoR [K07636; EC 2.7.13.3]
* BUW96_28120: DNA-binding response regulator [K07657]
* BUW96_13670: phosphate ABC transporter substrate-binding protein PstS [K02040]
* BUW96_01475: hypothetical protein [K07660]
* BUW96_20790: ATP-binding protein [K07638; EC 2.7.13.3]
* BUW96_19000: sensor histidine kinase [K07638; EC 2.7.13.3]
* ompR (BUW96_20795): DNA-binding response regulator [K07659]
* BUW96_09130: DNA-binding response regulator [K07662]
* BUW96_18635: serine peptidase [K04771; EC 3.4.21.107]
* BUW96_17475: peptidase [K04771; EC 3.4.21.107]
* BUW96_04780: efflux transporter periplasmic adaptor subunit [K07799]
* BUW96_23075: multidrug transporter subunit MdtA [K07799]
* BUW96_04775: multidrug transporter subunit MdtC [K07788]
* BUW96_23070: multidrug transporter subunit MdtB [K07788]
* BUW96_04770: acriflavine resistance protein B [K07789]
* BUW96_23065: multidrug transporter subunit MdtC [K07789]
* BUW96_28105: two-component sensor histidine kinase [K07644; EC 2.7.13.3]
* BUW96_12625: two-component sensor histidine kinase [K07644; EC 2.7.13.3]
* BUW96_29465: two-component sensor histidine kinase [K07644; EC 2.7.13.3]
* BUW96_12620: DNA-binding response regulator [K07665]
* BUW96_29470: DNA-binding response regulator [K07665]
* BUW96_28110: DNA-binding response regulator [K07665]
* BUW96_03725: flagellar transcriptional activator FlhD [K02403]
* BUW96_03730: transcriptional regulator FlhC [K02402]
* BUW96_03715: flagellin [K02406]
* fliA (BUW96_03720): RNA polymerase sigma factor FliA [K02405]
* BUW96_07780: chemotaxis protein MotA [K02556]
* BUW96_03735: flagellar motor stator protein MotA [K02556]
* BUW96_20285: two-component sensor histidine kinase [K07646; EC 2.7.13.3]
* BUW96_20290: two-component system response regulator KdpE [K07667]
* BUW96_20270: potassium-transporting ATPase subunit KdpA [K01546]
* BUW96_20275: potassium-transporting ATPase subunit B [K01547; EC 7.2.2.6]
* BUW96_20280: potassium-transporting ATPase subunit C [K01548]
* BUW96_21860: sensor histidine kinase [K07649; EC 2.7.13.3]
* BUW96_19530: sensor histidine kinase [K07649; EC 2.7.13.3]
* BUW96_22725: signal protein [K07649; EC 2.7.13.3]
* BUW96_25680: sensor histidine kinase [K07649; EC 2.7.13.3]
* BUW96_21865: DNA-binding response regulator [K07774]
* BUW96_19525: DNA-binding response regulator [K07774]
* BUW96_22720: DNA-binding response regulator [K07774]
* BUW96_25685: DNA-binding response regulator [K07774]
* BUW96_25665: tripartite tricarboxylate transporter TctA [K07793]
* BUW96_21820: hypothetical protein [K07793]
* BUW96_21850: hypothetical protein [K07793]
* BUW96_05925: hypothetical protein [K07793]
* BUW96_25670: hypothetical protein [K07794]
* BUW96_21815: tricarboxylate transporter [K07794]
* BUW96_21855: tripartite tricarboxylate transporter TctB [K07794]
* BUW96_05920: hypothetical protein [K07794]
* BUW96_25675: tricarboxylic transporter [K07795]
* BUW96_11830: MFS transporter [K07795]
* BUW96_06655: ABC transporter substrate-binding protein [K07795]
* BUW96_20640: ABC transporter substrate-binding protein [K07795]
* BUW96_05020: ABC transporter substrate-binding protein [K07795]
* BUW96_20455: ABC transporter substrate-binding protein [K07795]
* BUW96_26870: heme A synthase [K02259; EC 1.17.99.9]
* BUW96_22640: D-alanine--poly(phosphoribitol) ligase [K03367; EC 6.1.1.13]
* BUW96_22645: membrane-bound O-acyltransferase [K03739]
* BUW96_22660: acyl carrier protein [K14188; EC 6.1.1.13]
* BUW96_14280: DltD [K03740]
* BUW96_22655: teichoic acid biosynthesis protein [K03740]
* BUW96_05950: two-component sensor histidine kinase [K18072; EC 2.7.13.3]
* BUW96_06500: two-component sensor histidine kinase [K18072; EC 2.7.13.3]
* BUW96_12520: two-component sensor histidine kinase [K18072; EC 2.7.13.3]
* BUW96_06505: DNA-binding response regulator [K18073]
* BUW96_19175: MexX family efflux pump subunit [K18094]
* BUW96_19180: multidrug efflux RND transporter permease [K18095]
* BUW96_05530: CoA ester lyase [K01644; EC 4.1.3.34]
* BUW96_06280: CoA ester lyase [K01644; EC 4.1.3.34]
* BUW96_11040: CoA ester lyase [K01644; EC 4.1.3.34]
* BUW96_15815: CoA ester lyase [K01644; EC 4.1.3.34]
* BUW96_24380: CoA ester lyase [K01644; EC 4.1.3.34]
* BUW96_04935: histidine kinase [K07673; EC 2.7.13.3]
* BUW96_04940: DNA-binding response regulator [K07684]
* BUW96_04895: nitrate reductase subunit alpha [K00370; EC 1.7.5.1, 1.7.99.-]
* BUW96_04900: nitrate reductase subunit beta [K00371; EC 1.7.5.1, 1.7.99.-]
* BUW96_04910: respiratory nitrate reductase subunit gamma [K00374; EC 1.7.5.1, 1.7.99.-]
* BUW96_04905: nitrate reductase molybdenum cofactor assembly chaperone [K00373]
* BUW96_20500: succinate dehydrogenase/fumarate reductase flavoprotein subunit [K00244; EC 1.3.5.1]
* BUW96_20515: succinate dehydrogenase/fumarate reductase iron-sulfur subunit [K00245; EC 1.3.5.1]
* BUW96_20510: succinate dehydrogenase [K00246]
* BUW96_20505: succinate dehydrogenase [K00247]
* BUW96_20545: hybrid sensor histidine kinase/response regulator [K07677; EC 2.7.13.3]
* BUW96_20555: hybrid sensor histidine kinase/response regulator [K07677; EC 2.7.13.3]
* BUW96_20540: DNA-binding response regulator [K07687]
* BUW96_01690: DNA-binding response regulator [K07687]
* BUW96_12935: hypothetical protein [K07679; EC 2.7.13.3]
* BUW96_12925: DNA-binding response regulator [K07690]
* BUW96_10720: class C beta-lactamase [K01467; EC 3.5.2.6]
* BUW96_11500: pilus assembly protein [K02651]
* BUW96_01410: Flp pilus assembly protein CpaB [K02279]
* BUW96_11480: Flp pilus assembly protein CpaB [K02279]
* BUW96_01415: secretion protein [K02280]
* BUW96_11475: type II secretion system protein [K02280]
* BUW96_11470: pilus assembly protein CpaE [K02282]
* BUW96_01420: secretion protein [K02283; EC 7.4.2.8]
* BUW96_11465: pilus assembly protein CpaF [K02283; EC 7.4.2.8]
* BUW96_01425: pilus assembly protein [K12510]
* BUW96_11460: type II secretion protein F [K12510]
* BUW96_01430: type II secretion protein F [K12511]
* BUW96_11455: type II secretion protein F [K12511]
* BUW96_11450: hypothetical protein [K27079]
* BUW96_11440: hypothetical protein [K27080]
* BUW96_04065: [protein-PII] uridylyltransferase [K00990; EC 2.7.7.59]
* BUW96_03360: transcriptional regulator [K04751]
* BUW96_06710: PAS domain-containing sensor histidine kinase [K07708; EC 2.7.13.3]
* BUW96_06705: nitrogen regulation protein NR(I) [K07712]
* BUW96_25565: glutamine synthetase [K01915; EC 6.3.1.2]
* BUW96_23770: histidine kinase [K13598; EC 2.7.13.3]
* BUW96_23765: two-component system response regulator [K13599]
* BUW96_23175: short-chain fatty acid transporter [K02106]
* BUW96_02280: acetyl-CoA acetyltransferase [K00626; EC 2.3.1.9]
* BUW96_08015: acetyl-CoA acetyltransferase [K00626; EC 2.3.1.9]
* BUW96_26320: acetyl-CoA acetyltransferase [K00626; EC 2.3.1.9]
* BUW96_11265: acetyl-CoA acetyltransferase [K00626; EC 2.3.1.9]
* BUW96_11710: acetyl-CoA acetyltransferase [K00626; EC 2.3.1.9]
* BUW96_00880: two-component sensor histidine kinase [K10125; EC 2.7.13.3]
* BUW96_00875: Fis family transcriptional regulator [K10126]
* BUW96_00885: C4-dicarboxylate transporter DctA [K11103]
* BUW96_06215: RNA polymerase factor sigma-54 [K03092]
* BUW96_26455: RNA polymerase sigma-54 factor [K03092]
* BUW96_01170: prepilin-type N-terminal cleavage/methylation domain-containing protein [K02650]
* BUW96_03765: chemotaxis protein CheR [K00575; EC 2.1.1.80]
* BUW96_09945: chemotaxis protein [K03406]
* BUW96_01600: chemotaxis protein [K03406]
* BUW96_03785: chemotaxis protein [K03406]
* BUW96_20100: hypothetical protein [K03406]
* BUW96_20310: chemotaxis protein [K03406]
* BUW96_03185: methyl-accepting chemotaxis protein [K05874]
* BUW96_03760: methyl-accepting chemotaxis protein [K05874]
* BUW96_03890: methyl-accepting chemotaxis protein [K05874]
* BUW96_08855: methyl-accepting chemotaxis protein [K05874]
* BUW96_03880: methyl-accepting chemotaxis protein [K05874]
* BUW96_03875: methyl-accepting chemotaxis protein [K05874]
* BUW96_03895: chemotaxis protein [K03776]
* BUW96_03755: chemotaxis protein CheW [K03408]
* BUW96_03750: chemotaxis protein CheA [K03407; EC 2.7.13.3]
* BUW96_03745: response regulator [K03413]
* BUW96_03775: chemotaxis protein CheY [K03413]
* BUW96_03770: chemotaxis response regulator protein-glutamate methylesterase [K03412; EC 3.1.1.61, 3.5.1.44]
* BUW96_08105: chemotaxis protein CheR [K13486]
* BUW96_08115: methyl-accepting chemotaxis protein [K13487]
* BUW96_08110: chemotaxis protein CheW [K13488]
* BUW96_08100: chemotaxis protein CheW [K13489]
* BUW96_08095: hybrid sensor histidine kinase/response regulator [K13490]
* BUW96_08090: chemotaxis response regulator protein-glutamate methylesterase [K13491; EC 3.1.1.61]
* BUW96_08085: diguanylate cyclase response regulator [K11444; EC 2.7.7.65]
* BUW96_00635: transporter [K11689]
* BUW96_08885: C4-dicarboxylate ABC transporter [K11690]
* BUW96_06910: hypothetical protein [K11690]
* BUW96_06855: C4-dicarboxylate ABC transporter permease [K11690]
* BUW96_00830: C4-dicarboxylate ABC transporter permease [K11690]
* BUW96_00630: C4-dicarboxylate ABC transporter permease [K11690]
* BUW96_03665: DNA-binding response regulator [K13041]
* BUW96_02495: tetrathionate reductase subunit A [K08357]
* BUW96_02485: tetrathionate reductase subunit B [K08358]
* BUW96_02490: tetrathionate reductase [K08359]
* BUW96_05270: DNA-binding response regulator [K14987]
* artP (BUW96_08950): arginine transporter ATP-binding subunit [K10004; EC 7.4.2.1]
* BUW96_08955: amino acid ABC transporter permease [K10002]
* BUW96_25910: amino acid ABC transporter permease [K10002]
* BUW96_08960: glutamate ABC transporter permease [K10003]
* BUW96_25905: glutamate ABC transporter permease [K10003]
* BUW96_25900: amino acid ABC transporter substrate-binding protein [K10001]
* BUW96_08965: amino acid ABC transporter substrate-binding protein [K10001]
* BUW96_24200: Crp/Fnr family transcriptional regulator [K10914]
* BUW96_26995: cyclic nucleotide-binding protein [K10914]
* BUW96_02210: Crp/Fnr family transcriptional regulator [K10914]
* BUW96_02720: enoyl-CoA hydratase [K13816]
* BUW96_15130: ATP-binding protein [K15011; EC 2.7.13.3]
* BUW96_15135: two-component system response regulator [K15012]
* BUW96_26610: ubiquinol-cytochrome c reductase iron-sulfur subunit [K00411; EC 7.1.1.8]
* BUW96_26605: cytochrome b [K00412]
* BUW96_26600: cytochrome c1 [K00413]
* BUW96_21780: cytochrome C [K08738]
* BUW96_10990: cytochrome c oxidase, cbb3-type subunit I [K00404; EC 7.1.1.9]
* BUW96_10985: cytochrome-c oxidase, cbb3-type subunit II [K00405]
* BUW96_10980: cytochrome oxidase [K00407]
* BUW96_10975: cytochrome-c oxidase, cbb3-type subunit III [K00406]
* BUW96_23935: cytochrome d terminal oxidase subunit 1 [K00425; EC 7.1.1.7]
* BUW96_20815: cytochrome ubiquinol oxidase subunit I [K00425; EC 7.1.1.7]
* BUW96_17050: cytochrome ubiquinol oxidase subunit I [K00425; EC 7.1.1.7]
* BUW96_29815: cytochrome ubiquinol oxidase subunit I [K00425; EC 7.1.1.7]
* BUW96_23930: cytochrome d ubiquinol oxidase subunit II [K00426; EC 7.1.1.7]
* BUW96_20810: cytochrome oxidase [K00426; EC 7.1.1.7]
* BUW96_17055: cytochrome d ubiquinol oxidase subunit II [K00426; EC 7.1.1.7]
* BUW96_29810: cytochrome d ubiquinol oxidase subunit II [K00426; EC 7.1.1.7]
* BUW96_23925: cyd operon protein YbgT [K00424; EC 7.1.1.7]
* BUW96_28155: hypothetical protein [K12340]
* BUW96_06575: sugar transporter [K01991]
* BUW96_11615: multidrug MFS transporter [K01991]
* BUW96_26945: hypothetical protein [K01991]
* BUW96_09300: protein tyrosine phosphatase [K25307; EC 3.1.3.48]
* BUW96_11610: tyrosine protein kinase [K16692; EC 2.7.10.3]
* BUW96_17950: UDP-N-acetylglucosamine 2-epimerase (non-hydrolyzing) [K01791; EC 5.1.3.14]
* BUW96_08585: RNA polymerase subunit sigma [K23514]
* BUW96_18165: RNA polymerase subunit sigma [K23514]
* BUW96_26180: RNA polymerase subunit sigma [K23514]
* BUW96_16130: RNA polymerase subunit sigma [K23514]
* BUW96_15025: RNA polymerase subunit sigma [K23514]
* BUW96_15325: RNA polymerase subunit sigma [K23514]
* BUW96_08860: RNA polymerase subunit sigma [K23514]
* BUW96_04825: iron dicitrate transport regulator FecR [K07165]
* BUW96_02960: iron dicitrate transport regulator FecR [K07165]
* BUW96_10000: iron dicitrate transport regulator FecR [K07165]
* BUW96_08865: hypothetical protein [K07165]
* BUW96_08580: iron dicitrate transport regulator FecR [K07165]
* BUW96_26175: iron dicitrate transport regulator FecR [K07165]
* BUW96_26240: hypothetical protein [K07165]
* BUW96_15320: iron dicitrate transport regulator FecR [K07165]
* BUW96_15760: iron dicitrate transport regulator FecR [K07165]
* BUW96_16135: iron dicitrate transport regulator FecR [K07165]
* BUW96_29115: transmembrane sensor [K07165]
* BUW96_18160: iron dicitrate transport regulator FecR [K07165]
* BUW96_15020: Fe2+-dicitrate sensor, membrane component [K07165]
* BUW96_09615: iron dicitrate transport regulator FecR [K07165]
* BUW96_12920: hypothetical protein [K20973; EC 2.7.13.3]
* BUW96_27825: hybrid sensor histidine kinase/response regulator [K20975; EC 2.7.13.3]
* BUW96_03810: flagellar biosynthesis anti-sigma factor FlgM [K02398]

Compounds on the reference map, across all species
Oxygen; Orthophosphate; L-Glutamate; D-Glucose; Manganese; Oxaloacetate; Zinc cation; Succinate; L-Aspartate; L-Glutamine; Copper; Nitrite; D-Glucose 6-phosphate; Fumarate; (S)-Malate; Citrate; Acetoacetate; CO; Potassium cation; Nitrate; Hydrogen; Nickel; Magnesium cation; Ubiquinone; Nitric oxide; L-Noradrenaline; Nitrogen; L-Adrenaline; Menaquinone; L-Fucose; Trimethylamine N-oxide; Bacitracin; Tetrathionate; (3R)-3-Hydroxydodecanoyl-[acyl-carrier protein]; 2-Demethylmenaquinone; Fe-enterobactin; Vancomycin; Lead; Polymyxin B; N-(3-(S)-Hydroxybutyryl)homoserine lactone; 3-Hydroxy-palmitic acid methyl ester; Ramoplanin A2; Colistin sulfate; Fe3+; AI-2; 3',5'-Cyclic diGMP; CAI-1; 12-Methyltetradecanoic acid; cis-11-Methyl-2-dodecenoic acid; AIP-1; CSP; AIP-2; AIP-3; AIP-4; AgrD1 peptide

Related pathways
* Oxidative phosphorylation; Peptidoglycan biosynthesis; Nitrogen metabolism; Bacterial chemotaxis; Flagellar assembly; Bacterial secretion system
